plasmalogen biosynthesis I (aerobic) in Fistulifera solaris
Subsystem of 16bestgem Fistulifera solaris, a genome-scale metabolic model of Fistulifera solaris. It holds 9 reactions and 37 genes.

1. acyl-CoA:glycerone-phosphate O-acyltransferase (2.3.1.42-RXN)
   a long-chain fatty acyl-CoA + glycerone phosphate → a 1-long-chain acyl-glycerone 3-phosphate + coenzyme A  (cytosol)
   Genes: (FisN_6Hh252 and FisN_6Lh252) or (FisN_15Lh333 and FisN_15Hh333)

2. alkyldihydroxyacetonephosphate synthase (ALKYLGLYCERONE-PHOSPHATE-SYNTHASE-RXN)
   a 1-long-chain acyl-glycerone 3-phosphate + a long-chain fatty alcohol → a 1-alkyl-glycerone 3-phosphate + a long-chain fatty acid + H+  (cytosol)
   Genes: (FisN_34Lh047 and FisN_34Hh047) or (FisN_34Lh047 and FisN_34Hh047 and FisN_7Hh159 and FisN_7Lh159)

3. acyl/alkyl-DHAP reductase (RXN-17728)
   a 1-alkyl-glycerone 3-phosphate + NADPH + H+ → a 1-alkyl-sn-glycerol 3-phosphate + NADP+  (cytosol)
   Genes: (FisN_10Lh111 and FisN_10Hh111) or (FisN_1Hh655)

4. ATP:choline phosphotransferase (CHOLINE-KINASE-RXN)
   choline + ATP → H+ + phosphocholine + ADP  (cytosol)
   Genes: (FisN_19Hh116 and FisN_19Lh116) or (FisN_16Hh194 and FisN_16Lh194) or (FisN_9Hh201 and FisN_9Lh201) or (FisN_20Lh213 and FisN_20Hh213) or (FisN_12Hh381 and FisN_20Lh213 and FisN_20Hh213 and FisN_12Lh381) or (FisN_12Hh381 and FisN_12Lh381)

5. ethanolamine kinase (ETHANOLAMINE-KINASE-RXN)
   ethanolamine + ATP → H+ + O-phosphoethanolamine + ADP  (cytosol)
   Genes: (FisN_9Hh201 and FisN_9Lh201) or (FisN_16Hh194 and FisN_16Lh194) or (FisN_19Hh116 and FisN_19Lh116) or (FisN_12Hh381 and FisN_12Lh381) or (FisN_20Lh213 and FisN_20Hh213) or (FisN_12Hh381 and FisN_20Lh213 and FisN_20Hh213 and FisN_12Lh381)

6. ethanolamine-phosphate cytidylyltransferase (2.7.7.14-RXN)
   H+ + O-phosphoethanolamine + CTP → CDP-ethanolamine + diphosphate  (cytosol)
   Genes: FisN_6Lh222 and FisN_6Hh222

7. ethanolaminephosphotransferase (RXN-17731)
   CDP-ethanolamine + a 2-acyl-1-alkyl-sn-glycerol → CMP + H+ + a plasmanylethanolamine  (cytosol)
   Genes: (FisN_1Lh645 and FisN_1Hh645) or (FisN_17Hh065 and FisN_17Lh065)

8. phosphatidate phosphatase LPIN (RXN-17730)
   a 2-acyl-1-alkyl-sn-glycerol 3-phosphate + H2O → a 2-acyl-1-alkyl-sn-glycerol + phosphate  (cytosol)
   Genes: (FisN_1Lh359 and FisN_1Hh359) or (FisN_19Hh096 and FisN_19Lh096) or (FisN_24Lu057 and FisN_4Lu598) or (FisN_31Lh025 and FisN_31Hh025)

9. choline/ethanolamine phosphotransferase (RXN-17733)
   a 2-acyl-1-alkyl-sn-glycerol + CDP-choline → a plasmanylcholine + CMP + H+  (cytosol)
   Genes: (FisN_1Lh645 and FisN_1Hh645) or (FisN_4Lh550 and FisN_4Hh550) or (FisN_17Hh065 and FisN_17Lh065)

Genes: FisN_6Hh252, FisN_6Lh252, FisN_15Lh333, FisN_15Hh333, FisN_6Lh222, FisN_6Hh222, FisN_34Lh047, FisN_34Hh047, FisN_7Hh159, FisN_7Lh159, FisN_19Hh116, FisN_19Lh116, FisN_16Hh194, FisN_16Lh194, FisN_9Hh201, FisN_9Lh201, FisN_20Lh213, FisN_20Hh213, FisN_12Hh381, FisN_12Lh381, FisN_10Lh111, FisN_10Hh111, FisN_1Hh655, FisN_1Lh359, FisN_1Hh359, FisN_19Hh096, FisN_19Lh096, FisN_24Lu057, FisN_4Lu598, FisN_31Lh025, FisN_31Hh025, FisN_1Lh645, FisN_1Hh645, FisN_17Hh065, FisN_17Lh065, FisN_4Lh550, FisN_4Hh550